# Vancomycin resistance - Borreliella bissettii
KEGG pathway bbs01502
Organism: Borreliella bissettii (Prokaryotes > Bacteria > Spirochaetota > Borreliella)
Genes are placed on KEGG's reference pathway by orthology. The organism may not use every step.
Only part of this genome's gene assignments is listed here.
Class: Human Diseases > Drug resistance: antimicrobial

Vancomycin (VCM) is a glycopeptide antibiotic agent that inhibits the synthesis of peptidolgycan in the production of bacterial cell walls. It is active in most Gram-positive bacteria and acts by binding to the D-Ala-D-Ala C-terminus of pentapeptide, thus blocking the addition of subunits to the peptidoglycan backbone. The resistance to VCM was first described among enterococci in the late 1980s in Europe. Subsequently, vancomycin-resistant enteococci (VRE) have been observed in many countries. The genes encoding resistance are carried on plasmids that can tranfer themselves from cell to cell and on tranponsons that can jump from plamids to the chromosome. Up to now, at least six resistance operon types are characterized, namely VanA, VanB, VanC, VanD, VanE and VanG. The VanA and VanB operons are detected on plasmids or in the chromosome, whereas the rest are found in the chromosome. In addition, Streptomyces, which is non-pathogenic, non-glycopeptide-producing actinomycete, also shows high-level resistance to VCM. In Streptomyces, novel genes (vanK and vanJ) are characterized with no counterparts found in the resistance clusters of pathogenic bacteria. The expression of vancomycin resistance pathway is induced by the VanS-VanR two component system, and D-Ala-D-Lac or D-Ala-D-Ser dipsipeptides are formed in place of D-Ala-D-Ala dipeptide. Thus, VCM cannot bind to pentadepsipeptide[D-Lac] or pentadepsipeptide[D-Ser]. The D-Ala-D-Lac variation shows high levels of resistance to VCM, especially in VanA type, wheras the D-Ala-D-Ser variation shows low levels of resistance. The modified pepidoglycan can interact with cross-linking enzymes (PBPs), thus cell wall is successfully formed.

Genes:
mraY (BbiDN127_0303): phospho-N-acetylmuramoyl-pentapeptide-transferase [K01000; EC 2.7.8.13]
alr (BbiDN127_0157): alanine racemase [K01775; EC 5.1.1.1]
BbiDN127_0196: D-alanine--D-alanine ligase family protein [K01921; EC 6.3.2.4]
murF (BbiDN127_0304): UDP-N-acetylmuramoyl-tripeptide--D-alanyl-D-alanine ligase family protein [K01929; EC 6.3.2.10]
murG (BbiDN127_0781): undecaprenyldiphospho-muramoylpentapeptide beta-N-acetylglucosaminyltransferase [K02563; EC 2.4.1.227]
BbiDN127_0585: D-alanyl-D-alanine carboxypeptidase family protein [K07260; EC 3.4.17.14]
